Rap2b
Organism: Mus musculus (translated from human by orthology)
Identifier: P61226
Protein name: Ras-related protein Rap-2b

Regulation collected from pathway and interaction resources:
Signalling regulators without a cited paper, each activates Rap2b: Cxcl12, Cxcr4, Rapgef3 [Wang]
Ar (Androgen receptor) regulates transcription of Rap2b [HTRIdb; PMID 20610535]
Foxp3 (Forkhead box protein P3) regulates transcription of Rap2b [HTRIdb; PMID 20554955]
Binding partners, no direction known: Pde6d [HPRD, SPIKE; PMID 11786539, 16189514]; Ralgds [HINT, HPRD, Lit-BM-17; PMID 10085114, 11786539]; Rundc3a [HPRD, HuRI, IntAct, SPIKE; PMID 16189514, 25416956]